Organism: Aureobasidium pullulans EXF-150. Proteins placed by automatic annotation (unreviewed entries).

Sub-pathway: acetoacetate from (S)-3-hydroxy-3-methylglutaryl-CoA
Step 1 of 1: hydroxymethylglutaryl-CoA lyase (EC 4.1.3.4). Genes: M438DRAFT_280018 (A0A074X6T1), M438DRAFT_397903 (A0A074XDW3)
  (3S)-3-hydroxy-3-methylglutaryl-CoA = acetoacetate + acetyl-CoA [RHEA:24404]

Pathway: (S)-3-hydroxy-3-methylglutaryl-CoA degradation (metabolic intermediate metabolism) in Aureobasidium pullulans EXF-150.
